Pathway: Phenylalanine, tyrosine and tryptophan biosynthesis - Candidatus Desulforudis audaxviator
KEGG pathway dau00400
Organism: Candidatus Desulforudis audaxviator (Prokaryotes > Bacteria > Clostridia > Desulforudis)
Projected from a reference pathway through KEGG orthologs, so not all of it need apply to this organism.
Class: Metabolism > Amino acid metabolism

Shikimate pathway, phosphoenolpyruvate + erythrose-4P => chorismate (module M00022, complete in this genome)
1. Phosphoenolpyruvate + D-Erythrose 4-phosphate => 2-Dehydro-3-deoxy-D-arabino-heptonate 7-phosphate. Phosphoenolpyruvate + D-Erythrose 4-phosphate + H2O <=> 2-Dehydro-3-deoxy-D-arabino-heptonate 7-phosphate + Orthophosphate (R01826, EC 2.5.1.54). Catalysed by 3-deoxy-7-phosphoheptulonate synthase: Daud_1183, Daud_1905.
2. 2-Dehydro-3-deoxy-D-arabino-heptonate 7-phosphate => 3-Dehydroquinate. 2-Dehydro-3-deoxy-D-arabino-heptonate 7-phosphate <=> 3-Dehydroquinate + Orthophosphate (R03083, EC 4.2.3.4). Catalysed by 3-dehydroquinate synthase: Daud_0990.
3. 3-Dehydroquinate <=> 3-Dehydroshikimate. 3-Dehydroquinate <=> 3-Dehydroshikimate + H2O (R03084, EC 4.2.1.10). Catalysed by 3-dehydroquinate dehydratase II: Daud_1003.
4. 3-Dehydroshikimate <=> Shikimate. Shikimate + NADP+ <=> 3-Dehydroshikimate + NADPH + H+ (R02413, EC 1.1.1.25). Catalysed by shikimate dehydrogenase: Daud_0987.
5. Shikimate => Shikimate 3-phosphate. ATP + Shikimate <=> ADP + Shikimate 3-phosphate (R02412, EC 2.7.1.71). Catalysed by shikimate kinase: Daud_0989.
6. Shikimate 3-phosphate <=> 5-O-(1-Carboxyvinyl)-3-phosphoshikimate. Phosphoenolpyruvate + Shikimate 3-phosphate <=> Orthophosphate + 5-O-(1-Carboxyvinyl)-3-phosphoshikimate (R03460, EC 2.5.1.19). Catalysed by 3-phosphoshikimate 1-carboxyvinyltransferase: Daud_1181.
7. 5-O-(1-Carboxyvinyl)-3-phosphoshikimate => Chorismate. 5-O-(1-Carboxyvinyl)-3-phosphoshikimate <=> Chorismate + Orthophosphate (R01714, EC 4.2.3.5). Catalysed by chorismate synthase: Daud_0988.

Tryptophan biosynthesis, chorismate => tryptophan (module M00023, complete in this genome)
1. Chorismate => Anthranilate. Chorismate + Ammonia <=> Anthranilate + Pyruvate + H2O (R00985, EC 4.1.3.27). Catalysed by anthranilate synthase component I: Daud_1191; anthranilate synthase component II: Daud_1190. Alternatively: Chorismate + L-Glutamine <=> Anthranilate + Pyruvate + L-Glutamate (R00986, EC 4.1.3.27). Catalysed by anthranilate synthase component I: Daud_1191; anthranilate synthase component II: Daud_1190.
2. Anthranilate <=> N-(5-Phospho-D-ribosyl)anthranilate. N-(5-Phospho-D-ribosyl)anthranilate + Diphosphate <=> Anthranilate + 5-Phospho-alpha-D-ribose 1-diphosphate (R01073, EC 2.4.2.18). Catalysed by anthranilate phosphoribosyltransferase: Daud_1189.
3. N-(5-Phospho-D-ribosyl)anthranilate <=> 1-(2-Carboxyphenylamino)-1-deoxy-D-ribulose 5-phosphate (R03509, EC 5.3.1.24). Catalysed by phosphoribosylanthranilate isomerase: Daud_1187.
4. 1-(2-Carboxyphenylamino)-1-deoxy-D-ribulose 5-phosphate <=> Indoleglycerol phosphate. 1-(2-Carboxyphenylamino)-1-deoxy-D-ribulose 5-phosphate <=> Indoleglycerol phosphate + CO2 + H2O (R03508, EC 4.1.1.48). Catalysed by indole-3-glycerol phosphate synthase: Daud_1188.
5. Indoleglycerol phosphate <=> L-Tryptophan. L-Serine + Indoleglycerol phosphate <=> L-Tryptophan + D-Glyceraldehyde 3-phosphate + H2O (R02722, EC 4.2.1.20). Catalysed by tryptophan synthase alpha chain: Daud_1185; tryptophan synthase beta chain: Daud_1186; tryptophan synthase beta chain: Daud_1205.

Phenylalanine biosynthesis, chorismate => phenylpyruvate => phenylalanine (module M00024, partly present)
1. Chorismate <=> Prephenate (R01715, EC 5.4.99.5). Catalysed by chorismate mutase: Daud_1194.
2. Prephenate => Phenylpyruvate. Prephenate <=> Phenylpyruvate + H2O + CO2 (R01373, EC 4.2.1.51). Catalysed by prephenate dehydratase: Daud_1904.
3. Phenylpyruvate <=> L-Phenylalanine. L-Phenylalanine + 2-Oxoglutarate <=> Phenylpyruvate + L-Glutamate (R00694, EC 2.6.1.1, 2.6.1.9). Catalysed by aspartate aminotransferase: Daud_1602; histidinol-phosphate aminotransferase: Daud_1184, Daud_1626.

Tyrosine biosynthesis, chorismate => HPP => tyrosine (module M00025, partly present)
1. Chorismate <=> Prephenate. Reaction R01715 (Daud_1194), as in step 1 of module M00024.
2. Prephenate <=> 3-(4-Hydroxyphenyl)pyruvate. Prephenate + NAD+ <=> 3-(4-Hydroxyphenyl)pyruvate + CO2 + NADH + H+ (R01728, EC 1.3.1.12). Catalysed by prephenate dehydrogenase: Daud_1182.
3. 3-(4-Hydroxyphenyl)pyruvate <=> L-Tyrosine. L-Tyrosine + 2-Oxoglutarate <=> 3-(4-Hydroxyphenyl)pyruvate + L-Glutamate (R00734, EC 2.6.1.1, 2.6.1.9). Catalysed by aspartate aminotransferase: Daud_1602; histidinol-phosphate aminotransferase: Daud_1184, Daud_1626.

Further reactions
  L-Arogenate => L-Phenylalanine. L-Arogenate <=> L-Phenylalanine + H2O + CO2 (R00691, EC 4.2.1.51). Catalysed by prephenate dehydratase: Daud_1904.
  Indoleglycerol phosphate <=> Indole. Indoleglycerol phosphate <=> Indole + D-Glyceraldehyde 3-phosphate (R02340, EC 4.2.1.20). Catalysed by tryptophan synthase alpha chain: Daud_1185; tryptophan synthase beta chain: Daud_1186; tryptophan synthase beta chain: Daud_1205.
  Indole => L-Tryptophan. L-Serine + Indole <=> L-Tryptophan + H2O (R00674, EC 4.2.1.20). Catalysed by tryptophan synthase alpha chain: Daud_1185; tryptophan synthase beta chain: Daud_1186; tryptophan synthase beta chain: Daud_1205.

Modules complete in this genome
  Shikimate pathway, phosphoenolpyruvate + erythrose-4P => chorismate (M00022)
  Tryptophan biosynthesis, chorismate => tryptophan (M00023)
